Organism: Litoreibacter janthinus. Proteins placed by automatic annotation (unreviewed entries).

Sub-pathway: GMP from guanine
Step 1 of 1: hypoxanthine phosphoribosyltransferase (EC 2.4.2.8); xanthine phosphoribosyltransferase (EC 2.4.2.22). Genes: gpt (SAMN04488002_2480, A0A1I6H4C6)
  IMP + diphosphate = hypoxanthine + 5-phospho-alpha-D-ribose 1-diphosphate [RHEA:17973]
  GMP + diphosphate = guanine + 5-phospho-alpha-D-ribose 1-diphosphate [RHEA:25424]
  XMP + diphosphate = xanthine + 5-phospho-alpha-D-ribose 1-diphosphate [RHEA:10800]

Pathway: GMP biosynthesis via salvage pathway (purine metabolism) in Litoreibacter janthinus.
